DUMP biosynthesis in Parahaemophilus pittmaniae

Class: Pyrimidine metabolism. Proteins placed by automatic annotation (unreviewed entries).

Sub-pathway: dUMP from dCTP (dUTP route)
Step 1 of 2: dCTP deaminase (EC 3.5.4.13). Genes: dcd (NCTC13335_01951, A0A377J0K2)
  dCTP + H2O + H(+) = dUTP + NH4(+) [RHEA:22680]
Step 2 of 2: dUTP diphosphatase (EC 3.6.1.23). Genes: dut (NCTC13335_00250, A0A377IY36)
  dUTP + H2O = dUMP + diphosphate + H(+) [RHEA:10248]
